Organism: Novosphingobium piscinae. Proteins placed by automatic annotation (unreviewed entries).

Sub-pathway: AMP from ADP
Step 1 of 1: adenylate kinase (EC 2.7.4.3). Genes: adk (H7F53_04095, A0A7X1KP29)
  AMP + ATP = 2 ADP [RHEA:12973]

Sub-pathway: AMP from adenine
Step 1 of 1: adenine phosphoribosyltransferase (EC 2.4.2.7). Genes: apt (H7F53_14200, A0A7X1KR59)
  AMP + diphosphate = 5-phospho-alpha-D-ribose 1-diphosphate + adenine [RHEA:16609]

Pathway: AMP biosynthesis via salvage pathway (purine metabolism) in Novosphingobium piscinae.
